MET activates PTK2 signaling

Organism: Danio rerio
Source: Reactome R-DRE-8874081

Inferred computationally, by protein orthology, from the curated human pathway; names of forms and residue numbers follow that pathway's proteins.

Parent pathway: MET promotes cell motility

Evidence (PubMed): 17574028, 24480479, 20802513, 11478803, 10521801, 16782899

Steps in order:

(1) MET phosphorylates PTK2
Inputs: HGF:p-4Y-MET dimer:p-Y397-PTK2:MyrG-p-Y419-SRC [plasma membrane] + ATP [cytosol]
Outputs: HGF:p-4Y-MET dimer:p-Y194,Y397-PTK2:MyrG-p-Y419-SRC [plasma membrane] + ADP [cytosol]
Catalysed by: HGF:p-4Y-MET dimer:p-Y397-PTK2:MyrG-p-Y419-SRC [plasma membrane], protein tyrosine kinase activity (active unit: HGF:p-Y1234,Y1235,Y1349,Y1356-MET dimer) (EC 2.7.10.2)
Where:
  HGF:p-4Y-MET dimer:p-Y397-PTK2:MyrG-p-Y419-SRC = complex of HGF:p-4Y-MET dimer:p-Y397-PTK2, phospho-MyrG-p-Y419-SRC (src)
  HGF:p-4Y-MET dimer:p-Y397-PTK2 = complex of HGF:p-Y1234,Y1235,Y1349,Y1356-MET dimer, Ghost homologue of p-Y397-PTK2
  HGF:p-Y1234,Y1235,Y1349,Y1356-MET dimer = complex of 2 HGF dimer:p-Y1234,Y1235,Y1349,Y1356-MET
  HGF dimer:p-Y1234,Y1235,Y1349,Y1356-MET = complex of p-Y1234,Y1235,Y1349,Y1356-MET (met), HGF dimer
  p-Y1234,Y1235,Y1349,Y1356-MET (met): with O4'-phospho-L-tyrosine at 1234, O4'-phospho-L-tyrosine at 1235, O4'-phospho-L-tyrosine at 1349, O4'-phospho-L-tyrosine at 1356
  HGF dimer = complex of hgfa(495-728), hgfa(32-494)
  phospho-MyrG-p-Y419-SRC (src): with N-myristoylglycine at 2, O4'-phospho-L-tyrosine at 419
  HGF:p-4Y-MET dimer:p-Y194,Y397-PTK2:MyrG-p-Y419-SRC = complex of HGF:p-4Y-MET dimer:p-Y194,Y397-PTK2, phospho-MyrG-p-Y419-SRC (src)
  HGF:p-4Y-MET dimer:p-Y194,Y397-PTK2 = complex of HGF:p-Y1234,Y1235,Y1349,Y1356-MET dimer, Ghost homologue of p-Y194,Y397-PTK2
Evidence (PubMed): 20802513
Leads to: step 2

(2) SRC phosphorylates PTK2
Inputs: HGF:p-4Y-MET dimer:p-Y194,Y397-PTK2:MyrG-p-Y419-SRC [plasma membrane] + 2 ATP [cytosol]
Outputs: HGF:p-4Y-MET dimer:p-Y194,Y397,Y576,Y577-PTK2:MyrG-p-Y419-SRC [plasma membrane] + 2 ADP [cytosol]
Catalysed by: HGF:p-4Y-MET dimer:p-Y194,Y397-PTK2:MyrG-p-Y419-SRC [plasma membrane], protein tyrosine kinase activity (active unit: phospho-MyrG-p-Y419-SRC (src)) (EC 2.7.10.2)
Where:
  HGF:p-4Y-MET dimer:p-Y194,Y397,Y576,Y577-PTK2:MyrG-p-Y419-SRC = complex of HGF:p-4Y-MET dimer:p-Y194,Y397,Y576,Y577-PTK2, phospho-MyrG-p-Y419-SRC (src)
  HGF:p-4Y-MET dimer:p-Y194,Y397,Y576,Y577-PTK2 = complex of HGF:p-Y1234,Y1235,Y1349,Y1356-MET dimer, Ghost homologue of p-Y194,Y397,Y576,Y577-PTK2
Evidence (PubMed): 17574028, 20802513, 7529876

Genes (3): hgfa, met, src